Glutathione metabolism - Temnothorax nylanderi
KEGG pathway tny00480
Organism: Temnothorax nylanderi (Eukaryotes > Animals > Insects > Hymenoptera)
Genes are placed on KEGG's reference pathway by orthology. The organism may not use every step.
Only part of this genome's gene assignments is listed here.
Class: Metabolism > Metabolism of other amino acids

## Reactions
* L-Glutamate => gamma-L-Glutamyl-L-cysteine. ATP + L-Glutamate + L-Cysteine <=> ADP + Orthophosphate + gamma-L-Glutamyl-L-cysteine (R00894, EC 6.3.2.2). Catalysed by glutamate---cysteine ligase catalytic subunit: Gclc (139772099).
* gamma-L-Glutamyl-L-cysteine => L-Cysteine + 5-Oxoproline. gamma-L-Glutamyl-L-cysteine <=> 5-Oxoproline + L-Cysteine (R02743, EC 4.3.2.9). Catalysed by gamma-glutamylcyclotransferase: 139772580.
* 5-Oxoproline => L-Glutamate. ATP + 5-Oxoproline + 2 H2O <=> ADP + Orthophosphate + L-Glutamate (R00251, EC 3.5.2.9). Catalysed by 5-oxoprolinase (ATP-hydrolysing): 139775088.
* Cys-Gly => Glycine + L-Cysteine. Cys-Gly + H2O <=> L-Cysteine + Glycine (R00899, EC 3.4.11.1). Catalysed by leucyl aminopeptidase: Dip-b (139769731).
* (5-L-Glutamyl)-L-amino acid <=> 5-Oxoproline + L-Amino acid (R03749, EC 4.3.2.9). Catalysed by gamma-glutamylcyclotransferase: 139772580.
* R-S-Cysteinylglycine => S-Substituted L-cysteine + Glycine. R-S-Cysteinylglycine + H2O <=> S-Substituted L-cysteine + Glycine (R04951, EC 3.4.11.1). Catalysed by leucyl aminopeptidase: Dip-b.
* Glutathione => Glutathione disulfide. 2 Glutathione + ROOH <=> Glutathione disulfide + H2O + ROH (R12578, EC 1.11.1.27). Catalysed by peroxiredoxin 6: Prx6a (139772015).
* NADP+ => NADPH. 6-Phospho-D-gluconate + NADP+ <=> D-Ribulose 5-phosphate + CO2 + NADPH + H+ (R01528, EC 1.1.1.44). Catalysed by 6-phosphogluconate dehydrogenase: Pgd (139780250).
* NADP+ => NADPH. beta-D-Glucose 6-phosphate + NADP+ <=> D-Glucono-1,5-lactone 6-phosphate + NADPH + H+ (R02736, EC 1.1.1.363, 1.1.1.49). Catalysed by glucose-6-phosphate 1-dehydrogenase: Zw (139776984).
* L-Ornithine => Putrescine. L-Ornithine <=> Putrescine + CO2 (R00670, EC 4.1.1.17). Catalysed by ornithine decarboxylase: 139771946.
